Monobactam biosynthesis - Qipengyuania rhodophyticola
KEGG pathway qip00261
Organism: Qipengyuania rhodophyticola (Prokaryotes > Bacteria > Alphaproteobacteria > Qipengyuania)
Genes are placed on KEGG's reference pathway by orthology. The organism may not use every step.
Only part of this genome's gene assignments is listed here.
Class: Metabolism > Biosynthesis of other secondary metabolites

[Reactions]
- Sulfate => Adenylyl sulfate. ATP + Sulfate <=> Diphosphate + Adenylyl sulfate (R00529, EC 2.7.7.4). Catalysed by sulfate adenylyltransferase subunit 2: cysD (ACFCXQ_05755).
- (2S,4S)-4-Hydroxy-2,3,4,5-tetrahydrodipicolinate => 2,3,4,5-Tetrahydrodipicolinate. 2,3,4,5-Tetrahydrodipicolinate + NAD+ + H2O <=> (2S,4S)-4-Hydroxy-2,3,4,5-tetrahydrodipicolinate + NADH + H+ (R04198, EC 1.17.1.8). Catalysed by 4-hydroxy-tetrahydrodipicolinate reductase: dapB (ACFCXQ_05965).
- (2S,4S)-4-Hydroxy-2,3,4,5-tetrahydrodipicolinate => 2,3,4,5-Tetrahydrodipicolinate. 2,3,4,5-Tetrahydrodipicolinate + NADP+ + H2O <=> (2S,4S)-4-Hydroxy-2,3,4,5-tetrahydrodipicolinate + NADPH + H+ (R04199, EC 1.17.1.8). Catalysed by 4-hydroxy-tetrahydrodipicolinate reductase: dapB.
